Isopentenyl diphosphate biosynthesis via DXP pathway in Blautia argi

Class: Isoprenoid biosynthesis. Proteins placed by automatic annotation (unreviewed entries).

Sub-pathway: isopentenyl diphosphate from 1-deoxy-D-xylulose 5-phosphate
Step 2 of 6: 2-C-methyl-D-erythritol 4-phosphate cytidylyltransferase (EC 2.7.7.60). Genes: ispD (DQQ01_03195, A0A2Z4U943)
  2-C-methyl-D-erythritol 4-phosphate + CTP + H(+) = 4-CDP-2-C-methyl-D-erythritol + diphosphate [RHEA:13429]
Step 3 of 6: 4-(cytidine 5'-diphospho)-2-C-methyl-D-erythritol kinase (EC 2.7.1.148). Genes: ispE (DQQ01_14790, A0A2Z4UDZ2)
  4-CDP-2-C-methyl-D-erythritol + ATP = 4-CDP-2-C-methyl-D-erythritol 2-phosphate + ADP + H(+) [RHEA:18437]
Step 4 of 6: 2-C-methyl-D-erythritol 2,4-cyclodiphosphate synthase (EC 4.6.1.12). Genes: ispF (DQQ01_05310, A0A2Z4U9E0)
  4-CDP-2-C-methyl-D-erythritol 2-phosphate = 2-C-methyl-D-erythritol 2,4-cyclic diphosphate + CMP [RHEA:23864]
Step 5 of 6: (E)-4-hydroxy-3-methylbut-2-enyl-diphosphate synthase (flavodoxin) (EC 1.17.7.3). Genes: ispG (DQQ01_11970, A0A2Z4UCI7)
  (2E)-4-hydroxy-3-methylbut-2-enyl diphosphate + oxidized [flavodoxin] + H2O + 2 H(+) = 2-C-methyl-D-erythritol 2,4-cyclic diphosphate + reduced [flavodoxin] [RHEA:43604]
Step 6 of 6: 4-hydroxy-3-methylbut-2-enyl diphosphate reductase (EC 1.17.7.4). Genes: ispH (DQQ01_10135, A0A2Z4UC77)
  isopentenyl diphosphate + 2 oxidized [2Fe-2S]-[ferredoxin] + H2O = (2E)-4-hydroxy-3-methylbut-2-enyl diphosphate + 2 reduced [2Fe-2S]-[ferredoxin] + 2 H(+) [RHEA:24488]
  dimethylallyl diphosphate + 2 oxidized [2Fe-2S]-[ferredoxin] + H2O = (2E)-4-hydroxy-3-methylbut-2-enyl diphosphate + 2 reduced [2Fe-2S]-[ferredoxin] + 2 H(+) [RHEA:24825]
